Arginine biosynthesis in Candidatus Nitrotoga arctica 6680

Genome GCF_918378365.1 (Betaproteobacteria); 11 of 12 orthologous groups present.

- ArgA, N-acetylglutamate synthase (COG1246; EC 2.3.1.1): MKZ32_RS14930 (WP_239797996.1, 441 aa)
  L-glutamate + acetyl-CoA = N-acetyl-L-glutamate + CoA + H(+)
- ArgJ, Glutamate N-acetyltransferase (ornithine transacetylase) (COG1364; EC 2.3.1.1;EC 2.3.1.35): MKZ32_RS00695 (WP_239795499.1, 409 aa)
  L-glutamate + acetyl-CoA = N-acetyl-L-glutamate + CoA + H(+); N(2)-acetyl-L-ornithine + L-glutamate = N-acetyl-L-glutamate + L-ornithine
- ArgB, N-acetylglutamate kinase (COG0548; EC 2.7.2.8): MKZ32_RS11155 (WP_239797333.1, 294 aa), MKZ32_RS14930 (WP_239797996.1, 441 aa)
  N-acetyl-L-glutamate + ATP = N-acetyl-L-glutamyl 5-phosphate + ADP
- ArgC, N-acetyl-gamma-glutamylphosphate reductase (COG0002; EC 1.2.1.38): MKZ32_RS04535 (WP_239796168.1, 342 aa)
  N-acetyl-L-glutamate 5-semialdehyde + phosphate + NADP(+) = N-acetyl-L-glutamyl 5-phosphate + NADPH + H(+)
- ArgD, Acetylornithine aminotransferase (COG4992; EC 2.6.1.11;EC 2.6.1.17): MKZ32_RS13490 (WP_239798164.1, 392 aa)
  N(2)-acetyl-L-ornithine + 2-oxoglutarate = N-acetyl-L-glutamate 5-semialdehyde + L-glutamate; N-succinyl-(2S,6S)-2,6-diaminopimelate + 2-oxoglutarate = (S)-2-succinylamino-6-oxoheptanedioate + L-glutamate
- ArgE, Acetylornithine deacetylase (COG0624; EC 3.5.1.16): MKZ32_RS07720 (WP_239796753.1, 377 aa)
  N(2)-acetyl-L-ornithine + H2O = L-ornithine + acetate
- CarA, Carbamoylphosphate synthase small subunit (COG0505; EC 6.3.5.5): MKZ32_RS11915 (WP_239797467.1, 375 aa)
  hydrogencarbonate + L-glutamine + 2 ATP + H2O = carbamoyl phosphate + L-glutamate + 2 ADP + phosphate + 2 H(+)
- CarB, Carbamoylphosphate synthase large subunit (COG0458; EC 6.3.5.5): MKZ32_RS08760 (WP_239796922.1, 395 aa), MKZ32_RS11910 (WP_239797466.1, 1073 aa)
  hydrogencarbonate + L-glutamine + 2 ATP + H2O = carbamoyl phosphate + L-glutamate + 2 ADP + phosphate + 2 H(+)
- ArgF, Ornithine carbamoyltransferase (COG0078; EC 2.1.3.3): MKZ32_RS13495 (WP_239797745.1, 306 aa)
  carbamoyl phosphate + L-ornithine = L-citrulline + phosphate + H(+)
- ArgG, Argininosuccinate synthase (COG0137; EC 6.3.4.5): MKZ32_RS13500 (WP_239797746.1, 406 aa)
  L-citrulline + L-aspartate + ATP = 2-(N(omega)-L-arginino)succinate + AMP + diphosphate + H(+)
- ArgH, Argininosuccinate lyase (COG0165; EC 4.3.2.1): MKZ32_RS14360 (WP_239797888.1, 464 aa)
  2-(N(omega)-L-arginino)succinate = fumarate + L-arginine
Not found in this genome: ArgD (COG0160)
